Organism: Roseivivax marinus TCYB24, genome GCF_022410435.1 (Alphaproteobacteria); 4 of 9 orthologous groups of one pathway present.

- PncB, Nicotinate phosphoribosyltransferase (COG1488; EC 6.3.4.21): LVO79_RS17475 (WP_240092872.1, 430 aa)
  5-phospho-alpha-D-ribose 1-diphosphate + nicotinate + ATP + H2O = nicotinate beta-D-ribonucleotide + ADP + phosphate + diphosphate
- NadD, Nicotinate mononucleotide adenylyltransferase (COG1057; EC 2.7.7.18): LVO79_RS01730 (WP_043843341.1, 204 aa)
  nicotinate beta-D-ribonucleotide + ATP + H(+) = deamido-NAD(+) + diphosphate
- NadE, NAD+ synthase (COG0171; EC 6.3.1.5): LVO79_RS01330 (WP_240093108.1, 553 aa)
  deamido-NAD(+) + NH4(+) + ATP = AMP + diphosphate + NAD(+) + H(+)
- PncC, Nicotinamide mononucleotide deamidase (COG1546; EC 3.5.1.42): LVO79_RS07875 (WP_240093914.1, 161 aa)
  beta-nicotinamide D-ribonucleotide + H2O = nicotinate beta-D-ribonucleotide + NH4(+)
Not found in this genome: NadB (COG0029), NadA (COG0379), NadC (COG0157), NadR (COG1056), NadR3 (COG3172)

Pathway or system: NAD biosynthesis.
